Pathway: Ascorbate and aldarate metabolism - Microbacterium suwonense
KEGG pathway msuw00053
Organism: Microbacterium suwonense (Prokaryotes > Bacteria > Actinomycetota > Microbacterium)
Projected from a reference pathway through KEGG orthologs, so not all of it need apply to this organism.
Class: Metabolism > Carbohydrate metabolism

Reactions:
  L-Ribulose 5-phosphate <=> D-Xylulose 5-phosphate (R05850, EC 5.1.3.4). Catalysed by L-ribulose-5-phosphate 4-epimerase: GCM10025863_21090, GCM10025863_29610.
  L-Galactose => L-Galactono-1,4-lactone. L-Galactose + NAD+ <=> L-Galactono-1,4-lactone + NADH + H+ (R07675, EC 1.1.1.122). Catalysed by D-threo-aldose 1-dehydrogenase: GCM10025863_29130.
  D-Glucuronolactone <=> D-Glucarate. D-Glucuronolactone + NAD+ + 2 H2O <=> D-Glucarate + NADH + H+ (R02957, EC 1.2.1.3). Catalysed by aldehyde dehydrogenase (NAD+): GCM10025863_05710, GCM10025863_19370.
  2,5-Dioxopentanoate <=> 2-Oxoglutarate. 2,5-Dioxopentanoate + NADP+ + H2O <=> 2-Oxoglutarate + NADPH + H+ (R00264, EC 1.2.1.3). Catalysed by aldehyde dehydrogenase (NAD+): GCM10025863_05710, GCM10025863_19370.
